Pathway: Pinene, camphor and geraniol degradation - Polycladomyces abyssicola
KEGG pathway pabs00907
Organism: Polycladomyces abyssicola (Prokaryotes > Bacteria > Bacilli > Polycladomyces)
Genes are placed on KEGG's reference pathway by orthology. The organism may not use every step.
Class: Metabolism > Metabolism of terpenoids and polyketides

Reactions:
3-Hydroxy-3-(4-methylpent-3-en-1-yl)glutaryl-CoA => 7-Methyl-3-oxo-6-octenoyl-CoA. 3-Hydroxy-3-(4-methylpent-3-en-1-yl)glutaryl-CoA <=> 7-Methyl-3-oxo-6-octenoyl-CoA + Acetate (R08090, EC 4.1.3.4). Catalysed by hydroxymethylglutaryl-CoA lyase: yngG (JIR001_20500).
7-Methyl-3-oxo-6-octenoyl-CoA => 5-Methylhex-4-enoyl-CoA. 7-Methyl-3-oxo-6-octenoyl-CoA + CoA <=> 5-Methylhex-4-enoyl-CoA + Acetyl-CoA (R08091, EC 2.3.1.16). Catalysed by acetyl-CoA acyltransferase: JIR001_16860, fadA (JIR001_02360), JIR001_27920.
(2E)-5-Methylhexa-2,4-dienoyl-CoA => 3-Hydroxy-5-methylhex-4-enoyl-CoA. (2E)-5-Methylhexa-2,4-dienoyl-CoA + H2O <=> 3-Hydroxy-5-methylhex-4-enoyl-CoA (R08093, EC 4.2.1.17). Catalysed by enoyl-CoA hydratase: JIR001_05300.
3-Hydroxy-5-methylhex-4-enoyl-CoA => 5-Methyl-3-oxo-4-hexenoyl-CoA. 3-Hydroxy-5-methylhex-4-enoyl-CoA + NAD+ <=> 5-Methyl-3-oxo-4-hexenoyl-CoA + NADH + H+ (R08094, EC 1.1.1.35). Catalysed by 3-hydroxyacyl-CoA dehydrogenase: JIR001_23780.
5-Methyl-3-oxo-4-hexenoyl-CoA => 3-Methylcrotonyl-CoA. 5-Methyl-3-oxo-4-hexenoyl-CoA + CoA <=> 3-Methylcrotonyl-CoA + Acetyl-CoA (R08095, EC 2.3.1.16). Catalysed by acetyl-CoA acyltransferase: JIR001_16860, fadA, JIR001_27920.
cis-2-Methyl-5-isopropylhexa-2,5-dienoyl-CoA => 3-Hydroxy-2,6-dimethyl-5-methylene-heptanoyl-CoA. cis-2-Methyl-5-isopropylhexa-2,5-dienoyl-CoA + H2O <=> 3-Hydroxy-2,6-dimethyl-5-methylene-heptanoyl-CoA (R06411, EC 4.2.1.17). Catalysed by enoyl-CoA hydratase: JIR001_05300.
trans-2-Methyl-5-isopropylhexa-2,5-dienoyl-CoA => 3-Hydroxy-2,6-dimethyl-5-methylene-heptanoyl-CoA. trans-2-Methyl-5-isopropylhexa-2,5-dienoyl-CoA + H2O <=> 3-Hydroxy-2,6-dimethyl-5-methylene-heptanoyl-CoA (R06412, EC 4.2.1.17). Catalysed by enoyl-CoA hydratase: JIR001_05300.
